A KEGG organism pathway
Organism: Phytohabitans flavus (Prokaryotes > Bacteria > Actinomycetota > Phytohabitans)
The steps and any description are KEGG's general ones. This genome's genes are matched to them by orthology.

[Reactions]
- L-Glutamate => L-Glutamyl 5-phosphate. ATP + L-Glutamate <=> ADP + L-Glutamyl 5-phosphate (R00239, EC 2.7.2.11). Catalysed by glutamate 5-kinase: proB (Pflav_077030).
- L-Glutamyl 5-phosphate => L-Glutamate 5-semialdehyde. L-Glutamate 5-semialdehyde + Orthophosphate + NADP+ <=> L-Glutamyl 5-phosphate + NADPH + H+ (R03313, EC 1.2.1.41). Catalysed by glutamate-5-semialdehyde dehydrogenase: proA (Pflav_077040).

Name of this pathway: Carbapenem biosynthesis - Phytohabitans flavus
KEGG pathway pfla00332
Class: Metabolism > Biosynthesis of other secondary metabolites
